# Oxidative phosphorylation - Desulfurococcus amylolyticus 1221n
KEGG pathway dka00190
Organism: Desulfurococcus amylolyticus 1221n (Prokaryotes > Archaea > Thermoproteota > Desulfurococcus)
Genes are placed on KEGG's reference pathway by orthology. The organism may not use every step.
Class: Metabolism > Energy metabolism

## Reactions
* Ubiquinone + NADH + H+ => Ubiquinol + NAD+. Ubiquinone + NADH + H+ + 4 H+ <=> Ubiquinol + NAD+ + 4 H+ (R11945, EC 7.1.1.2). Catalysed by NADH-quinone oxidoreductase subunit D: DKAM_0954; NADH-quinone oxidoreductase subunit H: DKAM_0407; NADH-quinone oxidoreductase subunit I: DKAM_0416.

## Other genes on the map
* DKAM_0997: V-type ATPase subunit A [K02117; EC 7.1.2.2, 7.2.2.1]
* DKAM_0998: V-type ATPase subunit B [K02118]
* DKAM_0989: V-type ATPase, subunit D [K02120]
* DKAM_0994: V-type ATPase subunit E [K02121]
* DKAM_0991: Putative uncharacterized protein [K02107]
* DKAM_0992: V-type ATPase, 116 kDa subunit I [K02123]
* DKAM_0993: V-type ATPase, subunit K [K02124]
* DKAM_1201: H+-transporting ATPase related protein [K01535; EC 7.1.2.1]
* DKAM_1038: inorganic pyrophosphatase [K01507; EC 3.6.1.1]
